Pathway: Cysteine and methionine metabolism - Candidatus Blochmanniella chromaiodes
KEGG pathway bchr00270
Organism: Candidatus Blochmanniella chromaiodes (Prokaryotes > Bacteria > Enterobacteria > Blochmanniella)
Genes are placed on KEGG's reference pathway by orthology. The organism may not use every step.
Class: Metabolism > Amino acid metabolism

Cysteine and methionine are sulfur-containing amino acids. Cysteine is synthesized from serine through different pathways in different organism groups. In bacteria and plants, cysteine is converted from serine (via acetylserine) by transfer of hydrogen sulfide. In animals, methionine-derived homocysteine is used as sulfur source and its condensation product with serine (cystathionine) is converted to cysteine. Cysteine is metabolized to pyruvate in multiple routes. Methionine is an essential amino acid, which animals cannot synthesize. In bacteria and plants, methionine is synthesized from aspartate. S-Adenosylmethionine (SAM), synthesized from methionine and ATP, is a methyl group donor in many important transfer reactions including DNA methylation for regulation of gene expression. SAM may also be used to regenerate methionine in the methionine salvage pathway.

## Methionine biosynthesis, aspartate => homoserine => methionine (module M00017, complete in this genome)
(1) L-Aspartate => 4-Phospho-L-aspartate. ATP + L-Aspartate <=> ADP + 4-Phospho-L-aspartate (R00480, EC 2.7.2.4). Catalysed by bifunctional aspartokinase / homoserine dehydrogenase 1: thrA (BCHRO640_116).
(2) 4-Phospho-L-aspartate => L-Aspartate 4-semialdehyde. L-Aspartate 4-semialdehyde + Orthophosphate + NADP+ <=> 4-Phospho-L-aspartate + NADPH + H+ (R02291, EC 1.2.1.11). Catalysed by aspartate-semialdehyde dehydrogenase: asd (BCHRO640_611).
(3) L-Aspartate 4-semialdehyde <=> L-Homoserine. L-Homoserine + NAD+ <=> L-Aspartate 4-semialdehyde + NADH + H+ (R01773, EC 1.1.1.3). Catalysed by bifunctional aspartokinase / homoserine dehydrogenase 1: thrA. Alternatively: L-Homoserine + NADP+ <=> L-Aspartate 4-semialdehyde + NADPH + H+ (R01775, EC 1.1.1.3). Catalysed by bifunctional aspartokinase / homoserine dehydrogenase 1: thrA.
(4) L-Homoserine <=> O-Succinyl-L-homoserine. Succinyl-CoA + L-Homoserine <=> CoA + O-Succinyl-L-homoserine (R01777, EC 2.3.1.46). Catalysed by homoserine O-succinyltransferase/O-acetyltransferase: metA (BCHRO640_681).
(5) O-Succinyl-L-homoserine => L-Cystathionine. O-Succinyl-L-homoserine + L-Cysteine <=> L-Cystathionine + Succinate (R03260, EC 2.5.1.48). Catalysed by cystathionine gamma-synthase: metB (BCHRO640_642).
(6) From the product of step 3: L-Homoserine => O-Phospho-L-homoserine. ATP + L-Homoserine <=> ADP + O-Phospho-L-homoserine (R01771, EC 2.7.1.39). Catalysed by homoserine kinase: thrB (BCHRO640_117).
(7) O-Phospho-L-homoserine => L-Cystathionine. Reaction R13363. No gene is listed for this step.
(8) L-Cystathionine => L-Homocysteine. L-Cystathionine + H2O <=> L-Homocysteine + Ammonia + Pyruvate (R01286, EC 4.4.1.13). Catalysed by cysteine-S-conjugate beta-lyase: metC (BCHRO640_068).
(9) L-Homocysteine => L-Methionine. 5-Methyltetrahydropteroyltri-L-glutamate + L-Homocysteine <=> Tetrahydropteroyltri-L-glutamate + L-Methionine (R04405, EC 2.1.1.14). Catalysed by 5-methyltetrahydropteroyltriglutamate--homocysteine methyltransferase: metE (BCHRO640_675).

## Cysteine biosynthesis, serine => cysteine (module M00021, complete in this genome)
(1) L-Serine <=> O-Acetyl-L-serine. L-Serine + Acetyl-CoA <=> O-Acetyl-L-serine + CoA (R00586, EC 2.3.1.30). Catalysed by serine O-acetyltransferase: cysE (BCHRO640_647).
(2) O-Acetyl-L-serine + Hydrogen sulfide => L-Cysteine. O-Acetyl-L-serine + Hydrogen sulfide <=> L-Cysteine + Acetate (R00897, EC 2.5.1.47). Catalysed by cysteine synthase: cysK (BCHRO640_540).

## Further reactions
  L-Methionine => S-Adenosyl-L-methionine. Orthophosphate + Diphosphate + S-Adenosyl-L-methionine <=> ATP + L-Methionine + H2O (R00177, EC 2.5.1.6). Catalysed by S-adenosylmethionine synthetase: metK (BCHRO640_265).
  L-Homoserine => O-Acetyl-L-homoserine. Acetyl-CoA + L-Homoserine <=> CoA + O-Acetyl-L-homoserine (R01776, EC 2.3.1.31). Catalysed by homoserine O-succinyltransferase/O-acetyltransferase: metA.
  O-Acetyl-L-homoserine => L-Homocysteine. O-Acetyl-L-homoserine + Thiosulfate + Thioredoxin + H+ <=> L-Homocysteine + Sulfite + Thioredoxin disulfide + Acetate (R02026). Catalysed by cystathionine gamma-synthase: metB.
  O-Acetyl-L-homoserine => L-Cystathionine. O-Acetyl-L-homoserine + L-Cysteine <=> L-Cystathionine + Acetate (R03217, EC 2.5.1.48). Catalysed by cystathionine gamma-synthase: metB.
  O-Succinyl-L-homoserine => 2-Oxobutanoate. O-Succinyl-L-homoserine + H2O <=> 2-Oxobutanoate + Succinate + Ammonia (R00999, EC 2.5.1.48). Catalysed by cystathionine gamma-synthase: metB.
  2-Oxobutanoate <=> (S)-2-Aminobutanoate. (S)-2-Aminobutanoate + 2-Oxoglutarate <=> 2-Oxobutanoate + L-Glutamate (R10991, EC 2.6.1.42). Catalysed by branched-chain amino acid aminotransferase: ilvE (BCHRO640_634).
  O-Succinyl-L-homoserine => L-Homocysteine. O-Succinyl-L-homoserine + Hydrogen sulfide <=> L-Homocysteine + Succinate (R01288, EC 2.5.1.48). Catalysed by cystathionine gamma-synthase: metB.
  L-Cysteine <=> Pyruvate. L-Cysteine + H2O <=> Hydrogen sulfide + Pyruvate + Ammonia (R00782, EC 4.4.1.13). Catalysed by cysteine-S-conjugate beta-lyase: metC.
  3-Sulfino-L-alanine => 3-Sulfinylpyruvate. 3-Sulfino-L-alanine + 2-Oxoglutarate <=> 3-Sulfinylpyruvate + L-Glutamate (R02619, EC 2.6.1.1). Catalysed by aspartate aminotransferase: aspC (BCHRO640_446).
  L-Cysteine <=> Mercaptopyruvate. L-Cysteine + 2-Oxoglutarate <=> Mercaptopyruvate + Glutamate (R00896, EC 2.6.1.1). Catalysed by aspartate aminotransferase: aspC.
  L-Cysteate <=> 3-Sulfopyruvate. L-Cysteate + 2-Oxoglutarate <=> 3-Sulfopyruvate + L-Glutamate (R02433, EC 2.6.1.1). Catalysed by aspartate aminotransferase: aspC.
  L-Cystine => Thiocysteine. L-Cystine + H2O <=> Pyruvate + Ammonia + Thiocysteine (R02408, EC 4.4.1.13). Catalysed by cysteine-S-conjugate beta-lyase: metC.
  O-Phospho-L-serine <=> 3-Phosphonooxypyruvate. O-Phospho-L-serine + 2-Oxoglutarate <=> 3-Phosphonooxypyruvate + L-Glutamate (R04173, EC 2.6.1.52). Catalysed by phosphoserine aminotransferase: serC (BCHRO640_405).
  O-Phospho-L-serine => L-Cysteine. O-Phospho-L-serine + Hydrogen sulfide <=> L-Cysteine + Orthophosphate (R07274, EC 2.5.1.47). Catalysed by cysteine synthase: cysK.

## Modules complete in this genome
  Cysteine biosynthesis, serine => cysteine (M00021)
  Methionine biosynthesis, aspartate => homoserine => methionine (M00017)
